Tetrahydrofolate interconversion in Streptomyces violaceusniger Tu 4113

Class: One-carbon metabolism. Proteins placed by automatic annotation (unreviewed entries).

Member: glycine hydroxymethyltransferase (EC 2.1.2.1). Genes: glyA (Strvi_1818, G2NY65), glyA (Strvi_8628, G2P1I6), glyA (Strvi_1671, G2PC35), glyA (Strvi_6097, G2PGK9)
  (6R)-5,10-methylene-5,6,7,8-tetrahydrofolate + glycine + H2O = (6S)-5,6,7,8-tetrahydrofolate + L-serine [RHEA:15481]
Member: methylenetetrahydrofolate reductase (NADH) (EC 1.5.1.54); methylenetetrahydrofolate reductase [NAD(P)H] (EC 1.5.1.20). Genes: Strvi_7186 (G2P6N2)
  (6S)-5-methyl-5,6,7,8-tetrahydrofolate + NAD(+) = (6R)-5,10-methylene-5,6,7,8-tetrahydrofolate + NADH + H(+) [RHEA:19821]
Member: methenyltetrahydrofolate cyclohydrolase (EC 3.5.4.9); methylenetetrahydrofolate dehydrogenase (NADP(+)) (EC 1.5.1.5). Genes: folD (Strvi_8645, G2P1K0)
  (6R)-5,10-methenyltetrahydrofolate + H2O = (6R)-10-formyltetrahydrofolate + H(+) [RHEA:23700]
  (6R)-5,10-methylene-5,6,7,8-tetrahydrofolate + NADP(+) = (6R)-5,10-methenyltetrahydrofolate + NADPH [RHEA:22812]
Other members. Genes: Strvi_6106 (G2PGL8)
